A KEGG organism pathway
Organism: Komagataeibacter europaeus (Prokaryotes > Bacteria > Alphaproteobacteria > Komagataeibacter)
Genes are placed on KEGG's reference pathway by orthology. The organism may not use every step.
Only part of this genome's gene assignments is listed here.

Reactions
* (Z)-But-2-ene-1,2,3-tricarboxylate <=> (2S,3R)-3-Hydroxybutane-1,2,3-tricarboxylate. (2S,3R)-3-Hydroxybutane-1,2,3-tricarboxylate <=> (Z)-But-2-ene-1,2,3-tricarboxylate + H2O (R04425, EC 4.2.1.99). Catalysed by aconitate hydratase A / 2-methylisocitrate dehydratase: acnA (S101446_02412).
* Propanoyl-CoA <=> Propionyladenylate. Propionyladenylate + CoA <=> AMP + Propanoyl-CoA (R00926, EC 6.2.1.17). Catalysed by propionyl-CoA synthetase: prpE (S101446_03225).
* Propionyladenylate <=> Propanoate. ATP + Propanoate <=> Diphosphate + Propionyladenylate (R01354, EC 6.2.1.17). Catalysed by propionyl-CoA synthetase: prpE.
* Enzyme N6-(dihydrolipoyl)lysine => Enzyme N6-(lipoyl)lysine. Enzyme N6-(dihydrolipoyl)lysine + NAD+ <=> Enzyme N6-(lipoyl)lysine + NADH + H+ (R07618, EC 1.8.1.4). Catalysed by dihydrolipoyl dehydrogenase: pdhD (S101446_01148), S101446_02462.
* Propanoate <=> Propanoyl phosphate. ATP + Propanoate <=> ADP + Propanoyl phosphate (R01353, EC 2.7.2.1). Catalysed by acetate kinase: S101446_02247.
* Propenoyl-CoA => Propanoyl-CoA. Propanoyl-CoA + NADP+ <=> Propenoyl-CoA + NADPH + H+ (R00919, EC 1.3.1.-). Catalysed by acrylyl-CoA reductase (NADPH): S101446_02483.
* 3-Oxopropanoate <=> beta-Alanine. L-Alanine + 3-Oxopropanoate <=> Pyruvate + beta-Alanine (R00907, EC 2.6.1.18). Catalysed by beta-alanine--pyruvate transaminase: S101446_00297.
* beta-Alanine <=> 3-Oxopropanoate. beta-Alanine + 2-Oxoglutarate <=> 3-Oxopropanoate + L-Glutamate (R00908, EC 2.6.1.19). Catalysed by 4-aminobutyrate aminotransferase / (S)-3-amino-2-methylpropionate transaminase / 5-aminovalerate transaminase: gabT (S101446_00354).
* Acetyl-CoA => Malonyl-CoA. ATP + Acetyl-CoA + HCO3- <=> ADP + Orthophosphate + Malonyl-CoA (R00742, EC 6.4.1.2). Catalysed by acetyl-CoA carboxylase, biotin carboxylase subunit: accC (S101446_00567), S101446_02403; acetyl-CoA carboxylase carboxyl transferase subunit alpha: accA (S101446_02889); acetyl-CoA carboxylase carboxyl transferase subunit beta: accD (S101446_02351); acetyl-CoA carboxylase biotin carboxyl carrier protein: S101446_00566, S101446_00568.
* Succinate <=> Succinyl-CoA. ATP + Succinate + CoA <=> ADP + Orthophosphate + Succinyl-CoA (R00405, EC 6.2.1.5). Catalysed by succinyl-CoA synthetase alpha subunit: sucD (S101446_00032); succinyl-CoA synthetase beta subunit: sucC (S101446_00033).

Name of this pathway: Propanoate metabolism - Komagataeibacter europaeus
KEGG pathway keu00640
Class: Metabolism > Carbohydrate metabolism
